Predicted complex SNN-TES
Organism: Homo sapiens
Complex Portal accession: CPX-25703

Components:
- SNN (Stannin, UniProt O75324)
- TES (Testin, UniProt Q9UGI8)

hu.MAP: huMAP3_02842.1
Evidence: machine learning method evidence used in automatic assertion (ECO:0008004)